UDP-N-acetyl-alpha-D-glucosamine biosynthesis in Lactobacillus equicursoris DSM 19284 = JCM 14600 = CIP 110162

Class: Nucleotide-sugar biosynthesis. Proteins placed by automatic annotation (unreviewed entries).

Sub-pathway: UDP-N-acetyl-alpha-D-glucosamine from N-acetyl-alpha-D-glucosamine 1-phosphate
Step 1 of 1: UDP-N-acetylglucosamine diphosphorylase (EC 2.7.7.23); glucosamine-1-phosphate N-acetyltransferase (EC 2.3.1.157). Genes: glmU (FC20_GL001725, K0NZ65)
  N-acetyl-alpha-D-glucosamine 1-phosphate + UTP + H(+) = UDP-N-acetyl-alpha-D-glucosamine + diphosphate [RHEA:13509]
  alpha-D-glucosamine 1-phosphate + acetyl-CoA = N-acetyl-alpha-D-glucosamine 1-phosphate + CoA + H(+) [RHEA:13725]
